# Alanine, aspartate and glutamate metabolism - Megalobrama amblycephala (Wuchang bream)
KEGG pathway mamb00250
Organism: Megalobrama amblycephala (Wuchang bream) (Eukaryotes > Animals > Fishes > Cypriniformes)
The steps and any description are KEGG's general ones. This genome's genes are matched to them by orthology.
Class: Metabolism > Amino acid metabolism

## GABA (gamma-Aminobutyrate) shunt (module M00027, complete in this genome)
Step 1: L-Glutamate => 4-Aminobutanoate. L-Glutamate <=> 4-Aminobutanoate + CO2 (R00261, EC 4.1.1.15). Catalysed by glutamate decarboxylase: gad2 (125258132), gad1b (125274110), gad3 (125250567), gad1a (125269799).
Step 2: 4-Aminobutanoate <=> Succinate semialdehyde. 4-Aminobutanoate + 2-Oxoglutarate <=> Succinate semialdehyde + L-Glutamate (R01648, EC 2.6.1.19). Catalysed by 4-aminobutyrate aminotransferase / (S)-3-amino-2-methylpropionate transaminase: abat (125275798).
Step 3: Succinate semialdehyde => Succinate. Succinate semialdehyde + NAD+ + H2O <=> Succinate + NADH + H+ (R00713, EC 1.2.1.24). Catalysed by succinate-semialdehyde dehydrogenase: aldh5a1 (125244137).

## Further reactions
  L-Glutamate <=> Ammonia + 2-Oxoglutarate. L-Glutamate + NAD+ + H2O <=> 2-Oxoglutarate + Ammonia + NADH + H+ (R00243, EC 1.4.1.3). Catalysed by glutamate dehydrogenase (NAD(P)+): glud1b (125255828), glud1a (125276829).
  L-Glutamate <=> Ammonia + 2-Oxoglutarate. L-Glutamate + NADP+ + H2O <=> 2-Oxoglutarate + Ammonia + NADPH + H+ (R00248, EC 1.4.1.3). Catalysed by glutamate dehydrogenase (NAD(P)+): glud1b, glud1a.
  L-Glutamate => L-Glutamine. ATP + L-Glutamate + Ammonia <=> ADP + Orthophosphate + L-Glutamine (R00253, EC 6.3.1.2). Catalysed by glutamine synthetase: 125253222, 125253223, glulb (125273848), glula (125250860).
  L-Glutamine => Ammonia + L-Glutamate. L-Glutamine + H2O <=> L-Glutamate + Ammonia (R00256, EC 3.5.1.2, 6.3.5.5). Catalysed by glutaminase: glsb (125270614), gls2b (125263547), gls2a (125279357), glsa (125254080), glsl (125247774); carbamoyl-phosphate synthase / aspartate carbamoyltransferase / dihydroorotase: cad (125278356).
  Ammonia => Carbamoyl phosphate. 2 ATP + Ammonia + CO2 + H2O <=> 2 ADP + Orthophosphate + Carbamoyl phosphate (R00149, EC 6.3.4.16). Catalysed by carbamoyl-phosphate synthase (ammonia): cps1 (125270576).
  L-Glutamine => Carbamoyl phosphate. 2 ATP + L-Glutamine + HCO3- + H2O <=> 2 ADP + Orthophosphate + L-Glutamate + Carbamoyl phosphate (R00575, EC 6.3.5.5). Catalysed by carbamoyl-phosphate synthase / aspartate carbamoyltransferase / dihydroorotase: cad.
  2-Oxoglutaramate => 2-Oxoglutarate. 2-Oxoglutaramate + H2O <=> 2-Oxoglutarate + Ammonia (R00269, EC 3.5.1.3). Catalysed by omega-amidase: nit2 (125273676).
  L-Glutamine => D-Glucosamine 6-phosphate. L-Glutamine + D-Fructose 6-phosphate <=> L-Glutamate + D-Glucosamine 6-phosphate (R00768, EC 2.6.1.16). Catalysed by glutamine---fructose-6-phosphate transaminase (isomerizing): gfpt2 (125252610), gfpt1 (125280357).
  L-Glutamine => 5-Phosphoribosylamine. 5-Phosphoribosylamine + Diphosphate + L-Glutamate <=> L-Glutamine + 5-Phospho-alpha-D-ribose 1-diphosphate + H2O (R01072, EC 2.4.2.14). Catalysed by amidophosphoribosyltransferase: ppat (125277866).
  (S)-1-Pyrroline-5-carboxylate <=> L-Glutamate. (S)-1-Pyrroline-5-carboxylate + NAD+ + 2 H2O <=> L-Glutamate + NADH + H+ (R00707, EC 1.2.1.88). Catalysed by 1-pyrroline-5-carboxylate dehydrogenase: aldh4a1 (125256563).
  (S)-1-Pyrroline-5-carboxylate <=> L-Glutamate. (S)-1-Pyrroline-5-carboxylate + NADP+ + 2 H2O <=> L-Glutamate + NADPH + H+ (R00708, EC 1.2.1.88). Catalysed by 1-pyrroline-5-carboxylate dehydrogenase: aldh4a1.
  Citrate => beta-Citryl-L-glutamate. ATP + Citrate + L-Glutamate <=> ADP + Orthophosphate + beta-Citryl-L-glutamate (R10677, EC 6.3.1.17). Catalysed by beta-citrylglutamate/N-acetylaspartylglutamate synthase: rimkla (125279787).
  L-Alanine <=> Pyruvate. L-Alanine + 2-Oxoglutarate <=> Pyruvate + L-Glutamate (R00258, EC 2.6.1.2). Catalysed by alanine transaminase: gpt2 (125264919), si:ch211-217a12.1 (125265716), gpt (125250096), 125250448, gptl (125278574).
  L-Alanine => Pyruvate. L-Alanine + Glyoxylate <=> Pyruvate + Glycine (R00369, EC 2.6.1.44). Catalysed by alanine-glyoxylate transaminase / (R)-3-amino-2-methylpropionate-pyruvate transaminase: agxt2 (125252092); alanine-glyoxylate transaminase / serine-glyoxylate transaminase / serine-pyruvate transaminase: agxta (125273884), agxtb (125250772).
  2-Oxosuccinamate => Oxaloacetate. 2-Oxosuccinamate + H2O <=> Oxaloacetate + Ammonia (R00348, EC 3.5.1.3). Catalysed by omega-amidase: nit2.
  L-Aspartate <=> Oxaloacetate. L-Aspartate + 2-Oxoglutarate <=> Oxaloacetate + L-Glutamate (R00355, EC 2.6.1.1). Catalysed by aspartate aminotransferase, cytoplasmic: got1l1 (125279495), got1 (125277228); aspartate aminotransferase, mitochondrial: got2b (125265077), got2a (125253837).
  L-Aspartate => Oxaloacetate. L-Aspartate + H2O + Oxygen <=> Oxaloacetate + Ammonia + Hydrogen peroxide (R00357, EC 1.4.3.2). Catalysed by L-amino-acid oxidase: il4i1 (125249670).
  D-Aspartate => Oxaloacetate. D-Aspartate + H2O + Oxygen <=> Oxaloacetate + Ammonia + Hydrogen peroxide (R00359, EC 1.4.3.1). Catalysed by D-aspartate oxidase: ddo (125268356).
  L-Asparagine => L-Aspartate. L-Asparagine + H2O <=> L-Aspartate + Ammonia (R00485, EC 3.5.1.1). Catalysed by L-asparaginase / beta-aspartyl-peptidase: si:dkey-103j14.5 (125276858), asrgl1 (125276957).
  L-Aspartate => N-Acetyl-L-aspartate. Acetyl-CoA + L-Aspartate <=> CoA + N-Acetyl-L-aspartate (R00487, EC 2.3.1.17). Catalysed by aspartate N-acetyltransferase: aspnat (125264536).
  N-Acetyl-L-aspartate => L-Aspartate. N-Acetyl-L-aspartate + H2O <=> Acetate + L-Aspartate (R00488, EC 3.5.1.15). Catalysed by aspartoacylase: 125280015.
  L-Aspartate <=> L-Asparagine. ATP + L-Aspartate + L-Glutamine + H2O <=> AMP + Diphosphate + L-Asparagine + L-Glutamate (R00578, EC 6.3.5.4). Catalysed by asparagine synthase (glutamine-hydrolysing): asns (125274727).
  L-Aspartate => N6-(1,2-Dicarboxyethyl)-AMP. GTP + IMP + L-Aspartate <=> GDP + Orthophosphate + N6-(1,2-Dicarboxyethyl)-AMP (R01135, EC 6.3.4.4). Catalysed by adenylosuccinate synthase: adss2l (125252192), adss2 (125276754), adss1 (125269256).
  N6-(1,2-Dicarboxyethyl)-AMP => Fumarate. N6-(1,2-Dicarboxyethyl)-AMP <=> Fumarate + AMP (R01083, EC 4.3.2.2). Catalysed by adenylosuccinate lyase: adsl (125273269).
  L-Aspartate => N-Carbamoyl-L-aspartate. Carbamoyl phosphate + L-Aspartate <=> Orthophosphate + N-Carbamoyl-L-aspartate (R01397, EC 2.1.3.2). Catalysed by carbamoyl-phosphate synthase / aspartate carbamoyltransferase / dihydroorotase: cad.
  L-Aspartate => N-(L-Arginino)succinate. ATP + L-Citrulline + L-Aspartate <=> AMP + Diphosphate + N-(L-Arginino)succinate (R01954, EC 6.3.4.5). Catalysed by argininosuccinate synthase: ass1 (125266243).
  N-(L-Arginino)succinate => Fumarate. N-(L-Arginino)succinate <=> Fumarate + L-Arginine (R01086, EC 4.3.2.1). Catalysed by argininosuccinate lyase: asl (125252479).
  N-Acetyl-L-aspartate => N-Acetylaspartylglutamate. ATP + N-Acetyl-L-aspartate + L-Glutamate <=> ADP + Orthophosphate + N-Acetylaspartylglutamate (R10678, EC 6.3.2.41). Catalysed by beta-citrylglutamate/N-acetylaspartylglutamate synthase: rimkla.

## Compounds on the reference map, across all species
Ammonia; Pyruvate; L-Glutamate; 2-Oxoglutarate; Oxaloacetate; L-Alanine; Succinate; L-Aspartate; L-Glutamine; Fumarate; L-Asparagine; Citrate; Carbamoyl phosphate; Succinate semialdehyde; 4-Aminobutanoate; D-Glucosamine 6-phosphate; D-Aspartate; N-Carbamoyl-L-aspartate; 2-Oxoglutaramate; N-Acetyl-L-aspartate; 2-Oxosuccinamate; 5-Phosphoribosylamine; N-(L-Arginino)succinate; N6-(1,2-Dicarboxyethyl)-AMP; (S)-1-Pyrroline-5-carboxylate; N-Acetylaspartylglutamate; beta-Citryl-L-glutamate; N-Acetylaspartylglutamylglutamate

## Modules complete in this genome
  GABA (gamma-Aminobutyrate) shunt (M00027)

## Related pathways
  Glycolysis / Gluconeogenesis; Citrate cycle (TCA cycle); Arginine biosynthesis; Purine metabolism; Pyrimidine metabolism; Glycine, serine and threonine metabolism; Arginine and proline metabolism; Histidine metabolism; beta-Alanine metabolism; D-Amino acid metabolism; Glutathione metabolism; Amino sugar and nucleotide sugar metabolism; Pyruvate metabolism; Glyoxylate and dicarboxylate metabolism; Butanoate metabolism; Nicotinate and nicotinamide metabolism; Pantothenate and CoA biosynthesis; Porphyrin metabolism; Nitrogen metabolism
